Organism: Modicisalibacter ilicicola DSM 19980. Proteins placed by automatic annotation (unreviewed entries).

Sub-pathway: (S)-malate from isocitrate
Step 2 of 2: malate synthase (EC 2.3.3.9). Genes: glcB (SAMN02745148_02230, A0A1M5AE75)
  glyoxylate + acetyl-CoA + H2O = (S)-malate + CoA + H(+) [RHEA:18181]

Pathway: glyoxylate cycle (carbohydrate metabolism) in Modicisalibacter ilicicola DSM 19980.
